Glycine biosynthesis in Ligilactobacillus pobuzihii

Class: Amino-acid biosynthesis. Proteins placed by automatic annotation (unreviewed entries).

Sub-pathway: glycine from L-serine
Step 1 of 1: glycine hydroxymethyltransferase (EC 2.1.2.1). Genes: glyA (IV66_GL000096, A0A0R2LSP9)
  (6R)-5,10-methylene-5,6,7,8-tetrahydrofolate + glycine + H2O = (6S)-5,6,7,8-tetrahydrofolate + L-serine [RHEA:15481]
